Organism: Pseudidiomarina sediminum. Proteins placed by automatic annotation (unreviewed entries).

Sub-pathway: protoheme from protoporphyrin-IX
Step 1 of 1: protoporphyrin ferrochelatase (EC 4.98.1.1); coproporphyrin ferrochelatase (EC 4.99.1.9). Genes: hemH (CWI80_09010, A0A432Z465)
  heme b + 2 H(+) = protoporphyrin IX + Fe(2+) [RHEA:22584]
  Fe-coproporphyrin III + 2 H(+) = coproporphyrin III + Fe(2+) [RHEA:49572]

Not placed at a step:
Other members. Genes: CWI80_10925 (A0A432Z336)

Pathway: protoheme biosynthesis (porphyrin-containing compound metabolism) in Pseudidiomarina sediminum.
